Phospholipid biosynthesis in Halobacillus halophilus DSM 2266

Genome GCF_000284515.1 (Bacilli); 7 of 8 orthologous groups present.

- PlsC, 1-acyl-sn-glycerol-3-phosphate acyltransferase (COG0204; EC 2.3.1.51): HBHAL_RS08700 (WP_014643007.1, 218 aa), HBHAL_RS11225 (WP_014643536.1, 193 aa)
  a 1-acyl-sn-glycero-3-phosphate + an acyl-CoA = a 1,2-diacyl-sn-glycero-3-phosphate + CoA
- CdsA, CDP-diglyceride synthetase (COG0575; EC 2.7.7.41): HBHAL_RS10125 (WP_014643308.1, 266 aa)
  a 1,2-diacyl-sn-glycero-3-phosphate + CTP + H(+) = a CDP-1,2-diacyl-sn-glycerol + diphosphate
- Cls, Phosphatidylserine/phosphatidylglycerophosphate/cardiolipin synthase (COG1502; EC 2.7.8.8): HBHAL_RS03835 (WP_014642034.1, 191 aa), HBHAL_RS08430 (WP_014642949.1, 482 aa), HBHAL_RS17625 (WP_014644867.1, 395 aa), HBHAL_RS18300 (WP_014645002.1, 480 aa), HBHAL_RS19560 (WP_014645263.1, 500 aa)
  a CDP-1,2-diacyl-sn-glycerol + L-serine = a 1,2-diacyl-sn-glycero-3-phospho-L-serine + CMP + H(+)
- Psd, Phosphatidylserine decarboxylase (COG0688; EC 4.1.1.65): HBHAL_RS07525 (WP_014642758.1, 263 aa), HBHAL_RS07565 (WP_087946056.1, 140 aa)
  a 1,2-diacyl-sn-glycero-3-phospho-L-serine + H(+) = a 1,2-diacyl-sn-glycero-3-phosphoethanolamine + CO2
- PgsA, Phosphatidylglycerophosphate synthase (COG0558; EC 2.7.8.5): HBHAL_RS01235 (WP_014641504.1, 193 aa), HBHAL_RS10315 (WP_014643347.1, 192 aa)
  a CDP-1,2-diacyl-sn-glycerol + sn-glycerol 3-phosphate = a 1,2-diacyl-sn-glycero-3-phospho-(1'-sn-glycero-3'-phosphate) + CMP + H(+)
- PgpA, Phosphatidylglycerophosphatase A (COG1267; EC 3.1.3.27): HBHAL_RS14210 (WP_014644142.1, 171 aa)
  a 1,2-diacyl-sn-glycero-3-phospho-(1'-sn-glycero-3'-phosphate) + H2O = a 1,2-diacyl-sn-glycero-3-phospho-(1'-sn-glycerol) + phosphate
- PgpB, Membrane-associated phospholipid phosphatase (COG0671; EC 3.1.3.27): HBHAL_RS04985 (WP_014642269.1, 241 aa), HBHAL_RS18865 (WP_014645124.1, 301 aa)
  a 1,2-diacyl-sn-glycero-3-phospho-(1'-sn-glycero-3'-phosphate) + H2O = a 1,2-diacyl-sn-glycero-3-phospho-(1'-sn-glycerol) + phosphate
Not found in this genome: PlsB (COG2937)
